Clusters of the STRING functional association network
Organism: Trifolium pratense

Mostly uncharacterized, incl. WIYLD domain, and Alternative oxidase activity: L195_g041036, L195_g059509, L195_g060419, L195_g062187, L195_g062557, L195_g057068, L195_g057092, L195_g029512, L195_g039208, L195_g047247, L195_g023031, L195_g007012, L195_g007853, L195_g010399
Mixed, incl. WIYLD domain, and Alternative oxidase activity: L195_g041036, L195_g060419, L195_g062187, L195_g062557, L195_g057068, L195_g039208, L195_g007853
Mixed, incl. PLAT/LH2 domain, and Transcription, RNA-templated: L195_g061988, L195_g062030, L195_g055308, L195_g039575, L195_g039675, L195_g039953, L195_g040129, L195_g007456, L195_g026043, L195_g012528
Mixed, incl. PLAT/LH2 domain, and Transcription, RNA-templated: L195_g061988, L195_g062030, L195_g039575, L195_g040129, L195_g026043
U5 snRNA binding, and Mitosis protein DIM1: L195_g028477, L195_g031956, L195_g016600, L195_g023175, L195_g008219
Mixed, incl. Protein LITTLE ZIPPER, and Embryo-specific protein 3, (ATS3): L195_g058796, L195_g051738, L195_g036671, L195_g020229, L195_g022662, L195_g023252
Mixed, incl. Regulation of steroid hormone biosynthetic process, and Androgen biosynthesis: L195_g048694, L195_g057162, L195_g057579, L195_g023797, L195_g011448, L195_g014132
Mostly uncharacterized, incl. Late embryogenesis abundant protein, and PLAT/LH2 domain: L195_g049458, L195_g031643, L195_g032202, L195_g034857, L195_g036492, L195_g040870, L195_g036499, L195_g045197, L195_g021147, L195_g015581, L195_g000280, L195_g004986
Mixed, incl. Late embryogenesis abundant protein, and Aluminium activated malate transporter: L195_g032202, L195_g036492, L195_g045197, L195_g021147, L195_g015581, L195_g000280, L195_g004986
Mixed, incl. PLAT/LH2 domain, and Pore complex: L195_g049458, L195_g031643, L195_g034857, L195_g040870, L195_g036499
Mixed, incl. Terpene synthase, N-terminal domain, and Lsm1-7-Pat1 complex: L195_g051809, L195_g062051, L195_g040320, L195_g015691, L195_g010627
Mixed, incl. Embryo-specific protein 3, (ATS3), and Trihelix transcription factor ASIL1/2-like: L195_g050054, L195_g051812, L195_g056149, L195_g041120, L195_g018894
Mixed, incl. PLAT/LH2 domain, and Regulation of DNA-templated transcription, initiation: L195_g033203, L195_g038372, L195_g043039, L195_g046807, L195_g019395
Mixed, incl. SART-1 family, and Dim1 family: L195_g031246, L195_g031951, L195_g023477, L195_g025790, L195_g014211
Mixed, incl. Pathogenesis-related protein Bet v I family, and Leucine Rich Repeat: L195_g056010, L195_g028296, L195_g037502, L195_g022950, L195_g009684
Mostly uncharacterized, incl. Pathogenesis-related protein Bet v I family, and Pla a 1-like: L195_g049060, L195_g050373, L195_g050848, L195_g052764, L195_g057095, L195_g029869, L195_g029868, L195_g032689, L195_g033569, L195_g033619, L195_g034044, L195_g039814, L195_g015498, L195_g016430, L195_g020290, L195_g022098, L195_g023195, L195_g010986, L195_g012817, L195_g013126, L195_g014892
Mostly uncharacterized, incl. Pla a 1-like, and Tubulin-specific chaperone E: L195_g049060, L195_g050373, L195_g057095, L195_g029869, L195_g029868, L195_g039814, L195_g016430, L195_g020290, L195_g022098, L195_g010986, L195_g012817, L195_g013126, L195_g014892
Mixed, incl. SOB-five-Like (SOFL) family, and Ubiquitin protein ligase binding: L195_g049060, L195_g020290, L195_g022098, L195_g012817, L195_g013126
Mixed, incl. Pla a 1-like, and Tubulin-specific chaperone E: L195_g050373, L195_g057095, L195_g029869, L195_g029868, L195_g016430, L195_g010986
Mixed, incl. Kelch motif, and Aluminium activated malate transporter: L195_g055965, L195_g033244, L195_g036120, L195_g026068, L195_g026473, L195_g026593, L195_g006088
Mostly uncharacterized, incl. Glutathione S-transferase, C-terminal domain, and Aluminum-activated malate transporter: L195_g048702, L195_g049376, L195_g050090, L195_g059671, L195_g052285, L195_g060882, L195_g053282, L195_g053472, L195_g053902, oleosin-4, L195_g056087, L195_g039860, L195_g027196, L195_g029584, L195_g030747, L195_g028741, L195_g034462, L195_g035482, L195_g036049, L195_g038407, L195_g036157, L195_g044060, L195_g044276, L195_g046798, L195_g047197, L195_g047614, L195_g014557, L195_g015551, L195_g016649, L195_g017816, L195_g019613, L195_g022552, L195_g022724, L195_g023359, L195_g023437, L195_g024810, L195_g025447, L195_g003872, L195_g005149, L195_g006173, L195_g008400, L195_g013399
Mostly uncharacterized, incl. Glutathione S-transferase, C-terminal domain, and Allene oxide cyclase/Dirigent protein: L195_g048702, L195_g049376, L195_g050090, L195_g059671, L195_g052285, L195_g060882, L195_g053282, L195_g053472, L195_g053902, oleosin-4, L195_g056087, L195_g039860, L195_g027196, L195_g029584, L195_g030747, L195_g034462, L195_g035482, L195_g036049, L195_g038407, L195_g044060, L195_g044276, L195_g046798, L195_g047197, L195_g047614, L195_g014557, L195_g015551, L195_g016649, L195_g017816, L195_g019613, L195_g022552, L195_g022724, L195_g023359, L195_g024810, L195_g025447, L195_g003872, L195_g005149, L195_g013399
Mostly uncharacterized, incl. Glutathione S-transferase, C-terminal domain, and Aluminium activated malate transporter: L195_g049376, L195_g050090, L195_g059671, L195_g052285, L195_g060882, L195_g053282, L195_g053472, L195_g053902, oleosin-4, L195_g056087, L195_g039860, L195_g027196, L195_g030747, L195_g035482, L195_g036049, L195_g038407, L195_g044060, L195_g044276, L195_g046798, L195_g047197, L195_g047614, L195_g014557, L195_g015551, L195_g017816, L195_g019613, L195_g022552, L195_g022724, L195_g024810, L195_g025447, L195_g003872, L195_g005149
Mostly uncharacterized, incl. Glutathione S-transferase, C-terminal domain, and Aluminium activated malate transporter: L195_g049376, L195_g050090, L195_g059671, L195_g052285, L195_g060882, L195_g053472, L195_g053902, oleosin-4, L195_g056087, L195_g039860, L195_g030747, L195_g036049, L195_g038407, L195_g044060, L195_g044276, L195_g046798, L195_g047197, L195_g047614, L195_g014557, L195_g015551, L195_g017816, L195_g019613, L195_g022552, L195_g024810, L195_g025447, L195_g003872
Mostly uncharacterized, incl. Microtubule binding protein 2C, and Seed oilbody biogenesis: L195_g049376, L195_g059671, L195_g052285, L195_g053472, L195_g053902, oleosin-4, L195_g056087, L195_g039860, L195_g044060, L195_g044276, L195_g047197, L195_g047614, L195_g015551, L195_g017816, L195_g019613, L195_g024810, L195_g025447
Mostly uncharacterized, incl. Microtubule binding protein 2C, and Peptidase of plants and bacteria: L195_g049376, L195_g059671, L195_g052285, L195_g053902, L195_g056087, L195_g039860, L195_g044060, L195_g044276, L195_g047614, L195_g015551, L195_g017816, L195_g019613
Mixed, incl. Microtubule binding protein 2C, and Receptor-like protein RLP12/44/30/35: L195_g049376, L195_g059671, L195_g053902, L195_g056087, L195_g015551, L195_g017816
Mixed, incl. PRP8 domain IV core, and Mitosis protein DIM1: L195_g059925, L195_g023190, L195_g023363, L195_g007144, L195_g008369
Mixed, incl. Regulation of stomatal complex development, and Epidermal patterning factor proteins: L195_g050090, L195_g036049, L195_g038407, L195_g014557, L195_g003872
Mostly uncharacterized, incl. Mediator of RNA polymerase II transcription subunit 33A/B, and Protein of unknown function DUF2921: L195_g048135, L195_g050475, L195_g051537, L195_g052296, L195_g060934, L195_g053061, L195_g053484, L195_g054641, L195_g055853, L195_g056739, L195_g064630, L195_g057152, L195_g028468, L195_g029262, L195_g033096, L195_g033413, L195_g034320, L195_g034475, L195_g035156, L195_g035351, L195_g037441, L195_g037554, L195_g038553, L195_g038846, L195_g039557, L195_g041627, L195_g042371, L195_g043547, L195_g043559, L195_g043617, L195_g044202, L195_g044708, L195_g044835, L195_g045723, L195_g046163, L195_g046937, L195_g015105, L195_g015916, L195_g016911, L195_g017328, L195_g017668, L195_g018291, oleosin-8, L195_g023682, L195_g007816, L195_g025880, L195_g025988, L195_g026366, L195_g000263, L195_g000281, L195_g002976, L195_g008726, L195_g008905, L195_g009858, oleosin-9, L195_g014006
Mixed, incl. Protein of unknown function DUF2921, and Mediator of RNA polymerase II transcription subunit 33A/B: L195_g051537, L195_g052296, L195_g060934, L195_g053484, L195_g054641, L195_g064630, L195_g057152, L195_g028468, L195_g029262, L195_g033096, L195_g033413, L195_g034320, L195_g034475, L195_g035351, L195_g037441, L195_g037554, L195_g038553, L195_g038846, L195_g041627, L195_g042371, L195_g043547, L195_g043559, L195_g043617, L195_g044202, L195_g044708, L195_g044835, L195_g045723, L195_g046163, L195_g046937, L195_g015105, L195_g015916, L195_g016911, L195_g017328, L195_g017668, L195_g018291, oleosin-8, L195_g023682, L195_g025988, L195_g026366, L195_g000263, L195_g002976, L195_g008905, L195_g009858, oleosin-9, L195_g014006
Mixed, incl. Protein of unknown function DUF2921, and Mediator of RNA polymerase II transcription subunit 33A/B: L195_g051537, L195_g052296, L195_g060934, L195_g053484, L195_g054641, L195_g064630, L195_g057152, L195_g028468, L195_g029262, L195_g033096, L195_g034320, L195_g034475, L195_g035351, L195_g037441, L195_g038553, L195_g038846, L195_g041627, L195_g042371, L195_g043547, L195_g043559, L195_g043617, L195_g044202, L195_g044708, L195_g045723, L195_g046163, L195_g046937, L195_g015105, L195_g015916, L195_g016911, L195_g017328, L195_g017668, L195_g018291, oleosin-8, L195_g023682, L195_g025988, L195_g026366, L195_g000263, L195_g002976, oleosin-9, L195_g014006
Mixed, incl. Protein of unknown function DUF2921, and Mediator of RNA polymerase II transcription subunit 33A/B: L195_g051537, L195_g052296, L195_g060934, L195_g053484, L195_g054641, L195_g064630, L195_g057152, L195_g029262, L195_g033096, L195_g034320, L195_g034475, L195_g037441, L195_g038553, L195_g041627, L195_g042371, L195_g043547, L195_g043559, L195_g043617, L195_g044202, L195_g044708, L195_g045723, L195_g046163, L195_g046937, L195_g015916, L195_g016911, L195_g017328, L195_g017668, L195_g018291, L195_g023682, L195_g025988, L195_g026366, L195_g000263, L195_g002976, oleosin-9, L195_g014006
Mostly uncharacterized, incl. Protein of unknown function DUF2921, and Protein heading date repressor 1: L195_g051537, L195_g060934, L195_g054641, L195_g064630, L195_g029262, L195_g034320, L195_g034475, L195_g037441, L195_g041627, L195_g042371, L195_g043547, L195_g043617, L195_g044202, L195_g044708, L195_g045723, L195_g046937, L195_g015916, L195_g016911, L195_g017668, L195_g018291, L195_g002976
Mostly uncharacterized, incl. Protein heading date repressor 1, and Potassium channel tetramerisation-type BTB domain: L195_g051537, L195_g060934, L195_g054641, L195_g064630, L195_g029262, L195_g041627, L195_g043547, L195_g044202, L195_g045723, L195_g015916, L195_g016911, L195_g017668
Mixed, incl. Protein heading date repressor 1, and Protein of unknown function DUF2921: L195_g054641, L195_g064630, L195_g029262, L195_g041627, L195_g043547, L195_g044202, L195_g045723
Mixed, incl. Putative lipid-transfer protein DIR1-like, and 1-aminocyclopropane-1-carboxylate oxidase activity: L195_g034320, L195_g042371, L195_g043617, L195_g018291, L195_g002976
Mixed, incl. Mediator of RNA polymerase II transcription subunit 33A/B, and Protein of unknown function DUF2921: L195_g052296, L195_g053484, L195_g057152, L195_g033096, L195_g038553, L195_g043559, L195_g046163, L195_g017328, L195_g023682, L195_g025988, L195_g026366, L195_g000263, oleosin-9, L195_g014006
Mediator of RNA polymerase II transcription subunit 33A/B, and Protein of unknown function DUF2921: L195_g053484, L195_g033096, L195_g038553, L195_g043559, L195_g046163, L195_g017328, L195_g014006
Mixed, incl. Protein of unknown function DUF2921, and Cellular manganese ion homeostasis: L195_g052296, L195_g057152, L195_g023682, L195_g025988, L195_g026366, L195_g000263
